Butanoate metabolism in Rhodoferax ferrireducens T118

Class: Lipid metabolism. Proteins placed by automatic annotation (unreviewed entries).

Member. Genes: Rfer_2267 (Q21W64)
  butanoate + acetyl-CoA = butanoyl-CoA + acetate [RHEA:30071]
